Riboflavin metabolism - Sphaerospermopsis kisseleviana
KEGG pathway skv00740
Organism: Sphaerospermopsis kisseleviana (Prokaryotes > Bacteria > Cyanobacteriota > Sphaerospermopsis)
The steps and any description are KEGG's general ones. This genome's genes are matched to them by orthology.
Only part of this genome's gene assignments is listed here.
Class: Metabolism > Metabolism of cofactors and vitamins

[Riboflavin biosynthesis, plants and bacteria, GTP => riboflavin/FMN/FAD (module M00125, partly present)]
(1) GTP => 2,5-Diamino-6-(5-phospho-D-ribosylamino)pyrimidin-4(3H)-one. GTP + 4 H2O <=> Formate + 2,5-Diamino-6-(5-phospho-D-ribosylamino)pyrimidin-4(3H)-one + 2 Orthophosphate (R00425, EC 3.5.4.25). Catalysed by 3,4-dihydroxy 2-butanone 4-phosphate synthase / GTP cyclohydrolase II: NIES73_09120.
(2) 2,5-Diamino-6-(5-phospho-D-ribosylamino)pyrimidin-4(3H)-one => 5-Amino-6-(5'-phosphoribosylamino)uracil. 2,5-Diamino-6-(5-phospho-D-ribosylamino)pyrimidin-4(3H)-one + H2O <=> 5-Amino-6-(5'-phosphoribosylamino)uracil + Ammonia (R03459, EC 3.5.4.26). Catalysed by diaminohydroxyphosphoribosylaminopyrimidine deaminase / 5-amino-6-(5-phosphoribosylamino)uracil reductase: NIES73_19120.
(3) 5-Amino-6-(5'-phosphoribosylamino)uracil => 5-Amino-6-(5'-phospho-D-ribitylamino)uracil. 5-Amino-6-(5'-phospho-D-ribitylamino)uracil + NADP+ <=> 5-Amino-6-(5'-phosphoribosylamino)uracil + NADPH + H+ (R03458, EC 1.1.1.193). Catalysed by diaminohydroxyphosphoribosylaminopyrimidine deaminase / 5-amino-6-(5-phosphoribosylamino)uracil reductase: NIES73_19120.
(4) 5-Amino-6-(5'-phospho-D-ribitylamino)uracil => 5-Amino-6-(1-D-ribitylamino)uracil. Reaction R07280.
(5) New starting compound: D-Ribulose 5-phosphate => L-3,4-Dihydroxybutan-2-one 4-phosphate. D-Ribulose 5-phosphate <=> L-3,4-Dihydroxybutan-2-one 4-phosphate + Formate (R07281, EC 4.1.99.12). Catalysed by 3,4-dihydroxy 2-butanone 4-phosphate synthase / GTP cyclohydrolase II: NIES73_09120.
(6) 5-Amino-6-(1-D-ribitylamino)uracil + L-3,4-Dihydroxybutan-2-one 4-phosphate => 6,7-Dimethyl-8-(D-ribityl)lumazine. 5-Amino-6-(1-D-ribitylamino)uracil + L-3,4-Dihydroxybutan-2-one 4-phosphate <=> 6,7-Dimethyl-8-(D-ribityl)lumazine + 2 H2O + Orthophosphate (R04457, EC 2.5.1.78). Catalysed by 6,7-dimethyl-8-ribityllumazine synthase: NIES73_23510.
(7) 6,7-Dimethyl-8-(D-ribityl)lumazine => Riboflavin. 2 6,7-Dimethyl-8-(D-ribityl)lumazine <=> Riboflavin + 5-Amino-6-(1-D-ribitylamino)uracil (R00066, EC 2.5.1.9). Catalysed by riboflavin synthase: NIES73_44290.
(8) Riboflavin => FMN. ATP + Riboflavin <=> ADP + FMN (R00549, EC 2.7.1.26). Catalysed by riboflavin kinase / FMN adenylyltransferase: NIES73_44870.
(9) FMN => FAD. ATP + FMN <=> Diphosphate + FAD (R00161, EC 2.7.7.2). Catalysed by riboflavin kinase / FMN adenylyltransferase: NIES73_44870.

[Further reactions]
Dimethylallyl phosphate + Reduced FMN => Prenylated FMNH2. Dimethylallyl phosphate + Reduced FMN <=> Prenylated FMNH2 + Orthophosphate (R11225, EC 2.5.1.129). Catalysed by flavin prenyltransferase: NIES73_03060.
FMN => Reduced FMN. Reduced FMN + NADP+ <=> FMN + NADPH + H+ (R05706, EC 1.5.1.38). Catalysed by FMN reductase: NIES73_48510.
Dimethylallyl diphosphate => Dimethylallyl phosphate. Dimethylallyl diphosphate + H2O <=> Dimethylallyl phosphate + Orthophosphate (R12896, EC 3.6.1.-). Catalysed by ADP-ribose diphosphatase: NIES73_05330.
